One subsystem of EMBL GEMs Rhodococcus zopfii NBRC 100606 JCM 9919, a genome-scale metabolic model of Rhodococcus zopfii NBRC 100606 JCM 9919: 5 reactions and 4 genes.
The model file names no subsystems; reactions are grouped by the subsystem or pathway that their identifiers have in BiGG, VMH, KEGG or MetaCyc, so a group may be only a fragment of its pathway.

1. FMNH2 dependent monooxygenase
   Reduced FMN + O2 + Taurine → Aminoacetaldehyde + FMN + H+ + H2O + Sulfite  (cytosol)
   Genes: WP_072814707.1

2. Aminoacetaldehyde oxidation
   Aminoacetaldehyde + H2O + NAD+ → Glycine + 2 H+ + NADH  (cytosol)
   Genes: WP_072813999.1

3. MSHAMID
   H2O + Bimane conjugated mycothiol (mtb) → 1D-myo-inositol 2-deoxy-D-glucopyranoside + Acetyl-cystine-bimane  (cytosol)
   Genes: WP_072812363.1

4. Mycothiol synthase
   Acetyl-CoA + Cys-1D-myo-inositol 2-deoxy-D-glucopyranoside → CoA + Mycothiol (reduced)  (cytosol)
   Genes: WP_072809727.1

5. Metanesulfonate reductase  NADPH2, EC 1.8.2.2
   3 H2O + 3 NADP+ + Methanethiol ⇌ 4 H+ + Methanesulfonate + 3 NADPH  (cytosol)

Subsystem: Sulfur metabolism